Alanine and aspartate metabolism in Enterorhabdus mucosicola DSM 19490
Subsystem of AGORA2 Enterorhabdus mucosicola DSM 19490, a genome-scale metabolic model of Enterorhabdus mucosicola DSM 19490, version 2.01. It holds 6 reactions and 6 genes.

1. Alanine Racemase (ALAR), EC 5.1.1.1
   L-alanine <-> D-alanine  (cytosol)
   Genes: G503_RS0106060 or G503_RS0109600

2. D-alanine--D-alanine ligase (EC 6.3.2.4) (ALAALA)
   2 D-alanine + ATP -> ADP + D-Alanyl-D-alanine + H+ + phosphate  (cytosol)

3. Argininosuccinate Synthase (ARGSS), EC 6.3.4.5
   L-aspartate + ATP + L-citrulline -> AMP + N(omega)-(L-Arginino)succinate + H+ + Diphosphate  (cytosol)
   Genes: G503_RS0110520

4. Argininosuccinate Lyase (ARGSL), EC 4.3.2.1
   N(omega)-(L-Arginino)succinate <-> L-arginine + Fumarate  (cytosol)
   Genes: G503_RS0110515

5. Asparagine Synthase (Glutamine-Hydrolysing) (ASNS1), EC 6.3.5.4
   L-aspartate + ATP + L-glutamine + H2O -> AMP + L-asparagine + L-glutamate + H+ + Diphosphate  (cytosol)
   Genes: G503_RS14720

6. Aspartate Transaminase (ASPTA), EC 2.6.1.1
   2-Oxoglutarate + L-aspartate <-> L-glutamate + Oxaloacetate  (cytosol)
   Genes: G503_RS0104045

Genes: G503_RS0106060, G503_RS0109600, G503_RS0110515, G503_RS0110520, G503_RS14720, G503_RS0104045